Mycolic acid biosynthesis - Advenella kashmirensis
KEGG pathway aka00074
Organism: Advenella kashmirensis (Prokaryotes > Bacteria > Betaproteobacteria > Advenella)
Genes are placed on KEGG's reference pathway by orthology. The organism may not use every step.
Class: Metabolism > Lipid metabolism

Mycolic acids are alpha-alkyl, beta-hydroxy long-chain fatty acids, which are essential components of the cell walls of mycobacteria and related bacteria such as Nocardia and Rhodococcus. The structures of mycolic acids are composed of a meromycolic chain and an alpha-branch. Functional groups and carbon chain lengths vary depending on the genus, species and strain levels of bacteria. Corynebacteria also synthesize mycolic acids, called corynomycolic acids, which are shorter and less modified than mycobacterial mycolic acids. In mycobacteria, the biosynthetic pathway starts with de novo synthesis and elongation of fatty acids by FAS I and FAS II, respectively. FAS II products undergo further elongation, desaturation and modification to produce meromycolic acids, while carboxylation of very-long-chain acyl-CoA further elongated by FAS I yields carboxyacyl-CoA (alpha-branch). Mycolic beta-ketoester formed by condensation of the activated meromycolic chain and the carboxylated acyl chain, upon reduction, leads to the mature mycolate, TMM (trehalose monomycolate). Mycolyltransferase (Ag85) then catalyzes the transfer of a mycolate from TMM to the cell wall arabinogalactan and to other TMMs to form mAGP and TDM (trehalose dimycolate), respectively.

Reactions:
  Malonyl-CoA + Acyl-carrier protein => Malonyl-[acyl-carrier protein]. Malonyl-CoA + Acyl-carrier protein <=> CoA + Malonyl-[acyl-carrier protein] (R01626, EC 2.3.1.39). Catalysed by [acyl-carrier-protein] S-malonyltransferase: TKWG_04985.
  Apo-[acyl-carrier protein] => Acyl-carrier protein. CoA + Apo-[acyl-carrier protein] <=> Adenosine 3',5'-bisphosphate + Acyl-carrier protein (R01625, EC 2.7.8.7). Catalysed by holo-[acyl-carrier protein] synthase: acpS (TKWG_14585).

Other genes on the map:
  TKWG_24980: acyl carrier protein [K02078]
  TKWG_24985: acyl carrier protein [K02078]
  acpP (TKWG_09870): acyl carrier protein [K02078]
